A KEGG organism pathway
Organism: Saimiri boliviensis boliviensis (Bolivian squirrel monkey) (Eukaryotes > Animals > Mammals > Primates)
The steps and any description are KEGG's general ones. This genome's genes are matched to them by orthology.

Interactions and regulation (reference wiring, genes placed by orthology)
  Key: -> activation, -| inhibition, => induced expression, =| repressed expression, --- binding, -+- dissociation, ..> indirect effect, -/- lost interaction, ... state change.
  Cortisol -> NR3C2
  NR3C2 => SCNN1A/SCNN1B/SCNN1G; SGK1; KRAS; FXYD4; ATP1A2 group (ATP1A2, ATP1A1, ATP1A3, ATP1B3, ATP1B2, ATP1B1, ATP1B4, FXYD2, 101035314 [ATP1A], 101053553 [ATP1B])
  SGK1 -> KCNJ1
  SGK1 -| NEDD4L (phosphorylation)
  NEDD4L ubiquitinates SCNN1A/SCNN1B/SCNN1G
  KRAS -> PIK3R1 group (PIK3R1, PIK3R2, PIK3R3, PIK3CB, PIK3CA, PIK3CD) (indirect effect)
  PIK3R1 group -> Phosphatidylinositol-3,4,5-trisphosphate
  Phosphatidylinositol-3,4,5-trisphosphate -> PDPK1
  PDPK1 -> SGK1 (phosphorylation)
  Aldosterone -> NR3C2
  SFN --- NEDD4L
  INS -> INSR
  INSR -> IRS1
  IRS1 -> PIK3R1 group
  IGF1 -> INSR

Genes
  HSD11B2 (101046859): corticosteroid 11-beta-dehydrogenase isozyme 2 [K00071; EC 1.1.1.-]
  PIK3CB (101027982): phosphatidylinositol 4,5-bisphosphate 3-kinase catalytic subunit beta isoform isoform X1 [K00922; EC 2.7.1.153]
  PIK3CA (101029768): phosphatidylinositol 4,5-bisphosphate 3-kinase catalytic subunit alpha isoform [K00922; EC 2.7.1.153]
  PIK3CD (101052779): phosphatidylinositol 4,5-bisphosphate 3-kinase catalytic subunit delta isoform isoform X1 [K00922; EC 2.7.1.153]
  FXYD2 (104650672): sodium/potassium-transporting ATPase subunit gamma isoform X1 [K01538]
  101035314: sodium/potassium-transporting ATPase subunit alpha-4 [K01539; EC 7.2.2.13]
  ATP1A2 (101035941): sodium/potassium-transporting ATPase subunit alpha-2 [K01539; EC 7.2.2.13]
  ATP1A1 (101041249): sodium/potassium-transporting ATPase subunit alpha-1 [K01539; EC 7.2.2.13]
  ATP1A3 (101044048): sodium/potassium-transporting ATPase subunit alpha-3 [K01539; EC 7.2.2.13]
  ATP1B3 (101028686): sodium/potassium-transporting ATPase subunit beta-3 [K01540]
  ATP1B2 (101044391): sodium/potassium-transporting ATPase subunit beta-2 [K01540]
  ATP1B1 (101053320): sodium/potassium-transporting ATPase subunit beta-1 [K01540]
  101053553: LOW QUALITY PROTEIN: sodium/potassium-transporting ATPase subunit beta-3-like [K01540]
  ATP1B4 (101053863): protein ATP1B4 isoform X2 [K01540]
  PIK3R1 (101032496): phosphatidylinositol 3-kinase regulatory subunit alpha isoform X1 [K02649]
  PIK3R2 (101033359): phosphatidylinositol 3-kinase regulatory subunit beta [K02649]
  PIK3R3 (101050592): phosphatidylinositol 3-kinase regulatory subunit gamma isoform X1 [K02649]
  PRKCA (101046010): protein kinase C alpha type isoform X1 [K02677; EC 2.7.11.13]
  MAPK3 (101038546): mitogen-activated protein kinase 3 [K04371; EC 2.7.11.24]
  MAPK1 (101043202): mitogen-activated protein kinase 1 [K04371; EC 2.7.11.24]
  INS (101038116): insulin [K04526]
  INSR (101028986): insulin receptor isoform X3 [K04527; EC 2.7.10.1]
  SCNN1A (101042036): LOW QUALITY PROTEIN: amiloride-sensitive sodium channel subunit alpha [K04824]
  SCNN1B (101034739): amiloride-sensitive sodium channel subunit beta isoform X1 [K04825]
  SCNN1G (101034426): amiloride-sensitive sodium channel subunit gamma isoform X2 [K04827]
  KCNJ1 (101034802): ATP-sensitive inward rectifier potassium channel 1 isoform X1 [K04995]
  IGF1 (101036963): insulin-like growth factor I isoform X3 [K05459]
  PDPK1 (101032521): 3-phosphoinositide-dependent protein kinase 1 [K06276; EC 2.7.11.1]
  SFN (101038797): 14-3-3 protein sigma [K06644]
  KRAS (101047035): GTPase KRas isoform X1 [K07827]
  NR3C2 (101031058): mineralocorticoid receptor isoform X1 [K08555]
  SGK1 (101046433): serine/threonine-protein kinase Sgk1 isoform X1 [K13302; EC 2.7.11.1]
  NEDD4L (101049039): E3 ubiquitin-protein ligase NEDD4-like isoform X6 [K13305; EC 2.3.2.26]
  SLC9A3R2 (101035049): sodium/hydrogen exchange regulatory cofactor NHE-RF2 [K13358]
  FXYD4 (104651716): FXYD domain containing ion transport regulator 4 [K13359]
  IRS1 (101035868): insulin receptor substrate 1 [K16172]
  PRKCB (101039384): protein kinase C beta type isoform X1 [K19662; EC 2.7.11.13]
  PRKCG (101032613): protein kinase C gamma type [K19663; EC 2.7.11.13]

Name of this pathway: Aldosterone-regulated sodium reabsorption - Saimiri boliviensis boliviensis (Bolivian squirrel monkey)
KEGG pathway sbq04960
Class: Organismal Systems > Excretory system
